Path2Models BMID000000141857: Glycine, serine and threonine metabolism
Organism: Exiguobacterium sp. (strain ATCC BAA-1283 / AT1b)
22 reactions and 43 genes.
The model assigns no subsystems; reactions are grouped by the KEGG pathway of their KEGG reaction, so a group may be only a fragment of its pathway. Arrows are two-way because the pipeline did not curate directions.

- ATP + L-aspartate(1-) <=> 4-phosphonato-L-aspartic acid(2-) + ADP in the intracellular. ATP:L-aspartate 4-phosphotransferase (EC 2.7.2.4), encoded by EAT1b_2260 or MetaCyc_GI4R_2336_MONOMER.
- H(+) + 4-phosphonato-L-aspartic acid(2-) + NADPH <=> L-aspartate 4-semialdehyde + NADP(+) + phosphate in the intracellular. L-Aspartate-4-semialdehyde:NADP+ oxidoreductase (phosphorylating) (EC 1.2.1.11), encoded by EAT1b_2261 or MetaCyc_GI4R_2337_MONOMER.
- H(+) + L-aspartate 4-semialdehyde + NADPH <=> L-homoserine zwitterion + NADP(+) in the intracellular. L-homoserine:NADP+ oxidoreductase (EC 1.1.1.3), encoded by MetaCyc_GI4R_2336_MONOMER.
- 2-oxoglutarate + O-phospho-L-serine <=> 3-phospho-hydroxypyruvate + L-glutamate in the intracellular. 3-Phosphoserine:2-oxoglutarate aminotransferase (EC 2.6.1.52), encoded by EAT1b_0623 or MetaCyc_GI4R_627_MONOMER.
- H(+) + NADH(2-) + 3-phospho-hydroxypyruvate <=> 3-phospho-D-glycerate + NAD(+) in the intracellular. 3-Phospho-D-glycerate:NAD+ 2-oxidoreductase (EC 1.1.1.95), encoded by EAT1b_0622 or MetaCyc_GI4R_626_MONOMER.
- 3-phospho-D-glycerate <=> 2-phospho-D-glycerate in the intracellular. 2-Phospho-D-glycerate 2,3-phosphomutase (EC 5.4.2.1, 5.4.2.4), encoded by EAT1b_0417 or EAT1b_0861 or EAT1b_1790 or EAT1b_2055 or MetaCyc_GI4R_419_MONOMER or MetaCyc_GI4R_866_MONOMER or MetaCyc_GI4R_1839_MONOMER or MetaCyc_GI4R_2104_MONOMER.
- H(+) + 3-phospho-D-glycerate + ADP <=> D-glycerate + ATP in the intracellular. ATP:(R)-glycerate 3-phosphotransferase (EC 2.7.1.31), encoded by EAT1b_1295 or MetaCyc_GI4R_1301_MONOMER.
- 2 H(+) + NADH(2-) + L-2-amino-3-oxobutanoate <=> L-threonine zwitterion + NAD(+) in the intracellular. L-threonine:NAD+ oxidoreductase (EC 1.1.1.103), encoded by EAT1b_0425 or MetaCyc_GI4R_427_MONOMER.
- H(+) + NADH(2-) + lipoylprotein <=> dihydrolipoylprotein + NAD(+) in the intracellular. dihydrolipoylprotein:NAD+ oxidoreductase (EC 1.8.1.4), encoded by EAT1b_0508 or EAT1b_2788.
- NH4(+) + dihydrolipoylprotein + (6R)-5,10-methylenetetrahydrofolate <=> (6S)-5,6,7,8-tetrahydrofolate + S(8)-aminomethyldihydrolipoylprotein in the intracellular. S-aminomethyldihydrolipoylprotein:(6S)-tetrahydrofolate aminomethyltransferase (ammonia-forming) (EC 2.1.2.10), encoded by EAT1b_0536 or EAT1b_1325.
- CO(2) + S(8)-aminomethyldihydrolipoylprotein <=> glycine + lipoylprotein in the intracellular. glycine:lipoylprotein oxidoreductase (decarboxylating and acceptor-aminomethylating) (EC 1.4.4.2), encoded by EAT1b_0534 or EAT1b_0535.
- (6R)-5,10-methylenetetrahydrofolate + H2O + glycine <=> L-serine + (6S)-5,6,7,8-tetrahydrofolate in the intracellular. 5,10-Methylenetetrahydrofolate:glycine hydroxymethyltransferase (EC 2.1.2.1), encoded by EAT1b_1325 or EAT1b_0536 or MetaCyc_GI4R_1431_MONOMER or MetaCyc_GI4R_1331_MONOMER.
- NH4(+) + pyruvate <=> L-serine in the intracellular. L-serine ammonia-lyase (EC 4.2.1.13, 4.3.1.15, 4.3.1.17, 4.3.1.19), encoded by EAT1b_2879 or EAT1b_2880 or MetaCyc_GI4R_2977_MONOMER or MetaCyc_GI4R_2978_MONOMER.
- H(+) + CMP + 3-sn-phosphatidyl-L-serine <=> a CDP-diacylglycerol + L-serine in the intracellular. CDP-diacylglycerol:L-serine 3-phosphatidyltransferase (EC 2.7.8.8), encoded by EAT1b_2497 or MetaCyc_GI4R_2593_MONOMER.
- H2O + D-glyceraldehyde 3-phosphate + L-tryptophan zwitterion <=> L-serine + (1S,2R)-1-C-(indol-3-yl)glycerol 3-phosphate(2-) in the intracellular. L-serine hydro-lyase [adding 1-C-(indol-3-yl)glycerol 3-phosphate; L-tryptophan and glyceraldehyde-3-phosphate-forming] (EC 4.2.1.20), encoded by EAT1b_1449 or EAT1b_1450 or MetaCyc_GI4R_1456_MONOMER or MetaCyc_GI4R_1455_MONOMER.
- L-serine + glyoxylate <=> glycine + 3-hydroxypyruvate in the intracellular. L-Serine:glyoxylate aminotransferase (EC 2.6.1.45), encoded by EAT1b_1325.
- H(+) + CoA + L-2-amino-3-oxobutanoate <=> acetyl-CoA(4-) + glycine in the intracellular. Acetyl-CoA:glycine C-acetyltransferase (EC 2.3.1.29, 2.3.1.37), encoded by EAT1b_0424 or MetaCyc_GI4R_426_MONOMER.
- glycine + acetaldehyde <=> L-threonine zwitterion in the intracellular. L-threonine acetaldehyde-lyase (glycine-forming) (EC 4.1.2.48, 4.1.2.5), encoded by MetaCyc_GI4R_1431_MONOMER.
- H2O + L-cystathionine dizwitterion <=> homocysteine zwitterion + L-serine in the intracellular. L-serine hydro-lyase (adding homocysteine; L-cystathionine-forming) (EC 4.2.1.22), encoded by MetaCyc_GI4R_1695_MONOMER.
- H2O + O-phospho-L-serine <=> L-serine + phosphate in the intracellular. O-phospho-L-serine phosphohydrolase (EC 3.1.3.2, 3.1.3.26, 3.1.3.3, 3.1.3.8), no gene assigned.
- H2O + L-cystathionine dizwitterion <=> NH4(+) + 2-oxobutanoate + L-cysteine zwitterion in the intracellular. L-cystathionine cysteine-lyase (deaminating; 2-oxobutanoate-forming) (EC 4.4.1.1), encoded by MetaCyc_GI4R_612_MONOMER.
- NH4(+) + hydrogen peroxide + methylglyoxal <=> ammonioacetone + H2O + dioxygen in the intracellular. aminoacetone:oxygen oxidoreductase(deaminating) (EC 1.4.3.21, 1.4.3.4), encoded by EAT1b_2144.